Organism: Escovopsis weberi. Proteins placed by automatic annotation (unreviewed entries).

Other members. Genes: ESCO_006829 (A0A0M8N4T2)

Pathway: UMP biosynthesis via salvage pathway (pyrimidine metabolism) in Escovopsis weberi.
